Organism: Carboxydocella thermautotrophica 41, genome GCA_003054495.1 (Clostridia); 11 of 12 orthologous groups of one pathway present.

- ModA, ABC-type molybdate transport system, periplasmic component (COG0725): CTH_2017 (AVX31582.1, 264 aa), CTH_2378 (AVX31917.1, 257 aa)
- ModB, ABC-type molybdate transport system, permease component (COG4149): CTH_2377 (AVX31916.1, 239 aa)
- ModC, ABC-type molybdate transport system, ATPase component (COG4148): CTH_2376 (AVX31915.1, 214 aa)
- MoaA, GTP 3',8-cyclase MoaA (COG2896; EC 4.1.99.22): CTH_2176 (AVX31738.1, 326 aa)
- MoaC, Molybdenum cofactor biosynthesis enzyme MoaC (COG0315; EC 4.6.1.17): CTH_2175 (AVX31737.1, 164 aa)
- MoaD, Molybdopterin synthase sulfur carrier subunit MoaD (COG1977; EC 2.8.1.12): CTH_2430 (AVX31969.1, 74 aa)
- MobA, Molybdopterin-guanine dinucleotide biosynthesis protein A (COG0746; EC 2.7.7.77): CTH_0609 (AVX30212.1, 203 aa)
- MobB, Molybdopterin-guanine dinucleotide biosynthesis adapter protein (COG1763): CTH_0611 (AVX30214.1, 164 aa)
- ThiF, Molybdopterin biosynthesis adenylyltransferase (COG0476; EC 2.7.7.80): CTH_0918 (AVX30518.1, 247 aa), CTH_2429 (AVX31968.1, 271 aa)
- MoeA, Molybdopterin Mo-transferase (COG0303; EC 2.10.1.1): CTH_2177 (AVX31739.1, 550 aa), CTH_2178 (AVX31740.1, 419 aa)
- MoaB, Molybdopterin adenylyltransferase MoaB/MogA (COG0521; EC 2.7.7.75): CTH_2173 (AVX31735.1, 165 aa)
Not found in this genome: MoaE (COG0314)

Pathway or system: Molybdopterin biosynthesis.
